Oxidative phosphorylation - Brucella sp. 2002734562
KEGG pathway bru00190
Organism: Brucella sp. 2002734562 (Prokaryotes > Bacteria > Alphaproteobacteria > Brucella)
Derived from the reference map by orthology, which does not show that the pathway is active here.
Class: Metabolism > Energy metabolism

Reactions
* Succinate + Quinone => Fumarate + Hydroquinone. Quinone + Succinate <=> Hydroquinone + Fumarate (R02164, EC 1.3.5.1). Catalysed by succinate dehydrogenase flavoprotein subunit: BFS01_09070; succinate dehydrogenase iron-sulfur subunit: BFS01_09065; succinate dehydrogenase cytochrome b subunit: BFS01_09080; succinate dehydrogenase membrane anchor subunit: BFS01_09075.
* Ubiquinone + NADH + H+ => Ubiquinol + NAD+. Ubiquinone + NADH + H+ + 4 H+ <=> Ubiquinol + NAD+ + 4 H+ (R11945, EC 7.1.1.2). Catalysed by NADH-quinone oxidoreductase subunit A: BFS01_03905; NADH-quinone oxidoreductase subunit B: BFS01_03910; NADH-quinone oxidoreductase subunit C: BFS01_03915; NADH-quinone oxidoreductase subunit D: BFS01_03920; NADH-quinone oxidoreductase subunit E: BFS01_03925; NADH-quinone oxidoreductase subunit F: BFS01_03930; NADH-quinone oxidoreductase subunit G: BFS01_03935; NADH-quinone oxidoreductase subunit H: BFS01_03940; NADH-quinone oxidoreductase subunit I: BFS01_03945; NADH-quinone oxidoreductase subunit J: BFS01_03950; NADH-quinone oxidoreductase subunit K: BFS01_03955; NADH-quinone oxidoreductase subunit L: BFS01_03960; NADH-quinone oxidoreductase subunit M: BFS01_03965; NADH-quinone oxidoreductase subunit N: BFS01_03970.

Other genes on the map
* BFS01_13965: NADH dehydrogenase [K03885; EC 1.6.5.9]
* BFS01_07415: ubiquinol-cytochrome c reductase iron-sulfur subunit [K00411; EC 7.1.1.8]
* BFS01_07410: cytochrome B [K00412]
* BFS01_07405: ribosomal protein P2 [K00413]
* BFS01_02335: protoheme IX farnesyltransferase [K02257; EC 2.5.1.141]
* BFS01_00205: cytochrome o ubiquinol oxidase subunit IV [K02300]
* BFS01_02350: cytochrome B562 [K02276; EC 7.1.1.9]
* BFS01_02330: cytochrome c oxidase subunit I [K02274; EC 7.1.1.9]
* BFS01_02325: cytochrome c oxidase subunit II [K02275; EC 7.1.1.9]
* BFS01_02340: cytochrome C oxidase assembly protein [K02258]
* BFS01_03830: heme A synthase [K02259; EC 1.17.99.9]
* BFS01_01870: cytochrome-c oxidase, cbb3-type subunit I [K00404; EC 7.1.1.9]
* BFS01_01865: cytochrome-c oxidase, cbb3-type subunit II [K00405]
* BFS01_01860: nitrogen fixation protein FixQ [K00407]
* BFS01_01855: cytochrome-c oxidase, cbb3-type subunit III [K00406]
* BFS01_00200: cytochrome o ubiquinol oxidase subunit III [K02299]
* BFS01_00190: ubiquinol oxidase subunit II [K02297; EC 7.1.1.3]
* BFS01_13835: cytochrome d terminal oxidase subunit 1 [K00425; EC 7.1.1.7]
* BFS01_13830: cytochrome d ubiquinol oxidase subunit II [K00426; EC 7.1.1.7]
* BFS01_13825: cyd operon protein YbgT [K00424; EC 7.1.1.7]
* BFS01_00180: cysteine desulfurase [K08738]
* BFS01_11205: cytochrome C [K08738]
* BFS01_08590: F0F1 ATP synthase subunit alpha [K02111; EC 7.1.2.2, 7.2.2.1]
* BFS01_08580: F0F1 ATP synthase subunit beta [K02112; EC 7.1.2.2, 7.2.2.1]
* BFS01_08585: F0F1 ATP synthase subunit gamma [K02115]
* BFS01_08595: F0F1 ATP synthase subunit delta [K02113]
* BFS01_08575: F0F1 ATP synthase subunit epsilon [K02114]
* BFS01_01955: F0F1 ATP synthase subunit A [K02108]
* BFS01_01965: F0F1 ATP synthase subunit B' [K02109]
* BFS01_01970: ATP F0F1 synthase subunit B [K02109]
* BFS01_01960: ATP F0F1 synthase subunit C [K02110]
* BFS01_09500: inorganic pyrophosphatase [K01507; EC 3.6.1.1]
* BFS01_03660: RNA degradosome polyphosphate kinase [K00937; EC 2.7.4.1]
* BFS01_01565: polyphosphate kinase 2 [K22468; EC 2.7.4.34]

Modules complete in this genome
* Cytochrome c oxidase, cbb3-type (M00156)
* Cytochrome bd ubiquinol oxidase (M00153)
* NADH:quinone oxidoreductase, prokaryotes (M00144)
* Succinate dehydrogenase, prokaryotes (M00149)
* Cytochrome bc1 complex respiratory unit (M00151)
* Cytochrome c oxidase, prokaryotes (M00155)
* F-type ATPase, prokaryotes and chloroplasts (M00157)
